EMBL GEMs Nitratireductor aquibiodomus NL21 JCM 21793: Murein Recycling
Organism: Nitratireductor aquibiodomus NL21 JCM 21793
28 reactions and 23 genes.
The model file names no subsystems; reactions are grouped by the subsystem or pathway that their identifiers have in BiGG, VMH, KEGG or MetaCyc, so a group may be only a fragment of its pathway.

- H2O + Two disacharide linked murein units, pentapeptide crosslinked tetrapeptide (A2pm->D-ala) (middle of chain) => Two linked disacharide pentapeptide and tetrapeptide murein units (uncrosslinked, middle of chain) in the periplasm. Murein D,D-endopeptidase (murein5px4p) (periplasm), encoded by WP_081784635.1.
- H2O + Three disacharide linked murein units (tetrapeptide crosslinked tetrapeptide (A2pm->D-ala) & tetrapeptide corsslinked tetrapeptide (A2pm->D-ala)) (middle of chain) => Three disacharide linked murein units (tetrapeptide crosslinked tetrapeptide (A2pm->D-ala), one uncrosslinked tetrapaptide) (middle of chain) in the periplasm. Murein D,D-endopeptidase (murein4px4px4p) (periplasm), encoded by WP_081784635.1.
- Three disacharide linked murein units (tetrapeptide crosslinked tetrapeptide (A2pm->D-ala), one uncrosslinked tetrapaptide) (middle of chain) => N-Acetyl-D-glucosamine(anhydrous)N-Acetylmuramyl-tetrapeptide + Two disacharide linked murein units, tetrapeptide corsslinked tetrapeptide (A2pm->D-ala) (middle of chain) in the periplasm. Murein lytic transglycosylase (murein4px4p4p) (periplasm), encoded by WP_007010421.1 or WP_025029310.1 or WP_025030098.1 or WP_025031703.1 or WP_036540525.1.
- N-Acetyl-D-glucosamine(anhydrous)N-Acetylmuramyl-tetrapeptide + H2O => L-alanine-D-glutamate-meso-2,6-diaminoheptanedioate-D-alanine + N-Acetyl-D-glucosamine(anhydrous)N-Acetylmuramic acid in the periplasm. N-Acetyl-D-glucosamine(anhydrous)N-Acetylmuramyl-tetrapeptide amidase (periplasm), encoded by WP_025029670.1 or WP_025031852.1.
- ATP [cytosol] + H2O [cytosol] + L-alanine-D-glutamate-meso-2,6-diaminoheptanedioate-D-alanine [periplasm] => L-alanine-D-glutamate-meso-2,6-diaminoheptanedioate-D-alanine [cytosol] + ADP [cytosol] + H+ [cytosol] + Phosphate [cytosol]. Tetrapeptide (LalaDgluMdapDala) transport via ABC system (periplasm), encoded by WP_007008762.1 and WP_007008763.1 and WP_025031035.1 and WP_025031223.1 and WP_081784632.1.
- L-alanine-D-glutamate-meso-2,6-diaminoheptanedioate-D-alanine + H2O => L-alanine-D-glutamate-meso-2,6-diaminoheptanedioate + D-Alanine in the cytosol. Tetrapeptide L,D-carboxypeptidase, no gene assigned.
- L-alanine-D-glutamate-meso-2,6-diaminoheptanedioate + H2O => Meso-2,6-Diaminoheptanedioate + L-alanine-D-glutamate in the cytosol. L-alanyl-gamma-D-glutamyl-meso-diaminopimelate hydrolase, no gene assigned.
- L-alanine-D-glutamate <=> L-alanine-L-glutamate in the cytosol. L-alanyl-gamma-glutamate epimerase (EC 5.1.1.20), encoded by WP_025030932.1.
- L-alanine-L-glutamate + H2O => L-Alanine + L-Glutamate in the cytosol. L-alanyl-gamma-L-glutamate peptidase (EC 3.4.13.18), no gene assigned.
- N-Acetyl-D-glucosamine(anhydrous)N-Acetylmuramyl-tetrapeptide [periplasm] + H+ [periplasm] => N-Acetyl-D-glucosamine(anhydrous)N-Acetylmuramyl-tetrapeptide [cytosol] + H+ [cytosol]. GlcNAc-anhMurNAc tetrapeptide transport in via proton symport (periplasm), no gene assigned.
- N-Acetyl-D-glucosamine(anhydrous)N-Acetylmuramyl-tetrapeptide + H2O => L-alanine-D-glutamate-meso-2,6-diaminoheptanedioate-D-alanine + N-Acetyl-D-glucosamine(anhydrous)N-Acetylmuramic acid in the cytosol. N-Acetyl-D-glucosamine(anhydrous)N-Acetylmuramyl-tetrapeptide amidase, encoded by WP_025031852.1 or WP_036540917.1.
- N-Acetyl-D-glucosamine(anhydrous)N-Acetylmuramic acid + H2O => N-Acetyl-D-glucosamine + 1,6-anhydrous-N-Acetylmuramate in the cytosol. N-Acetyl-D-glucosamine(anhydrous)N-Acetylmuramyl beta -1,4-N-acetylglucosaminidase, encoded by WP_007008246.1.
- N-Acetyl-D-glucosamine + ATP => N-Acetyl-D-glucosamine 6-phosphate + ADP + H+ in the cytosol. N-acetylglucosamine kinase (EC 2.7.1.59), encoded by WP_025029112.1.
- 1,6-anhydrous-N-Acetylmuramate + ATP + H2O => N-acetylmuramate 6-phosphate + ADP + H+ in the cytosol. 1,6-anhydrous-N-Acetylmuramate kinase, no gene assigned.
- N-Acetyl-D-glucosamine(anhydrous)N-Acetylmuramyl-tetrapeptide + H2O => D-Alanine + N-Acetyl-D-glucosamine(anhydrous)N-Acetylmuramyl-tripeptide in the cytosol. N-Acetyl-D-glucosamine(anhydrous)N-Acetylmuramyl-tetrapeptide L,D-carboxypeptidase, no gene assigned.
- N-Acetyl-D-glucosamine(anhydrous)N-Acetylmuramyl-tripeptide + H2O => L-alanine-D-glutamate-meso-2,6-diaminoheptanedioate + N-Acetyl-D-glucosamine(anhydrous)N-Acetylmuramic acid in the cytosol. N-Acetyl-D-glucosamine(anhydrous)N-Acetylmuramyl-tripeptide amidase, encoded by WP_025031852.1 or WP_036540917.1.
- N-Acetyl-D-glucosamine(anhydrous)N-Acetylmuramyl-tripeptide + H2O => N-Acetyl-D-glucosamine + 1,6-anhydrous-N-Acetylmuramyl-tripeptide in the cytosol. N-Acetyl-D-glucosamine(anhydrous)N-Acetylmuramyl-tripeptide beta -1,4-N-acetylglucosaminidase, encoded by WP_007008246.1.
- 1,6-anhydrous-N-Acetylmuramyl-tripeptide + H2O => L-alanine-D-glutamate-meso-2,6-diaminoheptanedioate + 1,6-anhydrous-N-Acetylmuramate in the cytosol. Anhydrous-N-Acetylmuramyl-tripeptide amidase, encoded by WP_025031852.1 or WP_036540917.1.
- N-Acetyl-D-glucosamine(anhydrous)N-Acetylmuramyl-tetrapeptide + H2O => N-Acetyl-D-glucosamine + 1,6-anhydrous-N-Acetylmuramyl-tetrapeptide in the cytosol. N-Acetyl-D-glucosamine(anhydrous)N-Acetylmuramyl-tetrapeptide beta -1,4-N-acetylglucosaminidase, encoded by WP_007008246.1.
- 1,6-anhydrous-N-Acetylmuramyl-tetrapeptide + H2O => L-alanine-D-glutamate-meso-2,6-diaminoheptanedioate-D-alanine + 1,6-anhydrous-N-Acetylmuramate in the cytosol. Anhydrous-N-Acetylmuramyl-tetrapeptide amidase, encoded by WP_025031852.1 or WP_036540917.1.
- H2O + Two disacharide linked murein units, tetrapeptide corsslinked tetrapeptide (A2pm->D-ala) (middle of chain) => Two linked disacharide tetrapeptide murein units (uncrosslinked, middle of chain) in the periplasm. Murein D,D-endopeptidase (murein4px4p) (periplasm), encoded by WP_081784635.1.
- Two linked disacharide tetrapeptide murein units (uncrosslinked, middle of chain) => 2 N-Acetyl-D-glucosamine(anhydrous)N-Acetylmuramyl-tetrapeptide in the periplasm. Murein lytic transglycosylase (murein4p4p) (periplasm), encoded by WP_007010421.1 or WP_025029310.1 or WP_025030098.1 or WP_025031703.1 or WP_036540525.1.
- H2O + Two disacharide linked murein units, tripeptide crosslinked tripeptide (A2pm->A2pm) (middle of chain) => Two linked disacharide tripeptide murein units (uncrosslinked, middle of chain) in the periplasm. Murein L,D-endopeptidase (murein3px3p) (periplasm), encoded by WP_025029671.1 or WP_025030431.1 or WP_025031056.1 or WP_025031546.1 or WP_081784783.1.
- Two linked disacharide tripeptide murein units (uncrosslinked, middle of chain) => 2 N-Acetyl-D-glucosamine(anhydrous)N-Acetylmuramyl-tripeptide in the periplasm. Murein lytic transglycosylase (murein3p3p) (periplasm), encoded by WP_007010421.1 or WP_025029310.1 or WP_025030098.1 or WP_025031703.1 or WP_036540525.1.
- N-Acetyl-D-glucosamine(anhydrous)N-Acetylmuramyl-tripeptide + H2O => L-alanine-D-glutamate-meso-2,6-diaminoheptanedioate + N-Acetyl-D-glucosamine(anhydrous)N-Acetylmuramic acid in the periplasm. N-Acetyl-D-glucosamine(anhydrous)N-Acetylmuramyl-tripeptide amidase (periplasm), encoded by WP_025029670.1 or WP_025031852.1.
- ATP [cytosol] + H2O [cytosol] + L-alanine-D-glutamate-meso-2,6-diaminoheptanedioate [periplasm] => L-alanine-D-glutamate-meso-2,6-diaminoheptanedioate [cytosol] + ADP [cytosol] + H+ [cytosol] + Phosphate [cytosol]. Tripeptide (LalaDgluMdap) transport via ABC system (periplasm), encoded by WP_007008762.1 and WP_007008763.1 and WP_025031223.1 and WP_081784632.1 and WP_081784712.1.
- H2O + Two disacharide linked murein units, pentapeptide corsslinked tripeptide (A2pm->A2pm) (middle of chain) => Two linked disacharide pentapeptide and tripeptide murein units (uncrosslinked, middle of chain) in the periplasm. Murein L,D-endopeptidase (murein5px3p) (periplasm), encoded by WP_025029671.1 or WP_025030431.1 or WP_025031056.1 or WP_025031546.1 or WP_081784783.1.
- Two linked disacharide tetrapeptide and tripeptide murein units (uncrosslinked, middle of chain) => N-Acetyl-D-glucosamine(anhydrous)N-Acetylmuramyl-tripeptide + N-Acetyl-D-glucosamine(anhydrous)N-Acetylmuramyl-tetrapeptide in the periplasm. Murein lytic transglycosylase (murein4p3p) (periplasm), encoded by WP_007010421.1 or WP_025029310.1 or WP_025030098.1 or WP_025031703.1 or WP_036540525.1.

Genes: WP_007008762.1, WP_007008763.1, WP_025031223.1, WP_081784632.1, WP_081784712.1, WP_025031035.1, WP_025029112.1, WP_025031852.1, WP_036540917.1, WP_025029670.1, WP_007008246.1, WP_025030932.1, WP_081784635.1, WP_025029671.1, WP_025030431.1, WP_025031056.1, WP_025031546.1, WP_081784783.1, WP_007010421.1, WP_025029310.1, WP_025030098.1, WP_025031703.1, WP_036540525.1